Pathway: Fatty acid degradation - Sphaerodactylus townsendi (Townsend's least gecko)
KEGG pathway stow00071
Organism: Sphaerodactylus townsendi (Townsend's least gecko) (Eukaryotes > Animals > Reptiles > Squamata)
Projected from a reference pathway through KEGG orthologs, so not all of it need apply to this organism.
Class: Metabolism > Lipid metabolism

beta-Oxidation (module M00087, complete in this genome)
1. Palmitoyl-CoA => trans-Hexadec-2-enoyl-CoA. Palmitoyl-CoA + FAD <=> trans-Hexadec-2-enoyl-CoA + FADH2 (R01279, EC 1.3.3.6, 1.3.8.7, 1.3.8.8, 1.3.8.9). Catalysed by acyl-CoA oxidase: ACOX1 (125429137), ACOX3 (125440025); acyl-CoA dehydrogenase: ACADM (125433593); long-chain-acyl-CoA dehydrogenase: 125426189; very long chain acyl-CoA dehydrogenase: ACADVL (125445140).
2. trans-Hexadec-2-enoyl-CoA <=> (S)-3-Hydroxyhexadecanoyl-CoA. (S)-3-Hydroxyhexadecanoyl-CoA <=> trans-Hexadec-2-enoyl-CoA + H2O (R04738, EC 4.2.1.17). Catalysed by enoyl-CoA hydratase: ECHS1 (125438393); enoyl-CoA hydratase / 3-hydroxyacyl-CoA dehydrogenase / 3,2-trans-enoyl-CoA isomerase: EHHADH (125438180); enoyl-CoA hydratase / long-chain 3-hydroxyacyl-CoA dehydrogenase: HADHA (125443944).
3. (S)-3-Hydroxyhexadecanoyl-CoA <=> 3-Oxopalmitoyl-CoA. (S)-3-Hydroxyhexadecanoyl-CoA + NAD+ <=> 3-Oxopalmitoyl-CoA + NADH + H+ (R04737, EC 1.1.1.211, 1.1.1.35). Catalysed by 3-hydroxyacyl-CoA dehydrogenase: HADH (125440342); enoyl-CoA hydratase / 3-hydroxyacyl-CoA dehydrogenase / 3,2-trans-enoyl-CoA isomerase: EHHADH; enoyl-CoA hydratase / long-chain 3-hydroxyacyl-CoA dehydrogenase: HADHA.
4. 3-Oxopalmitoyl-CoA <=> Tetradecanoyl-CoA + Acetyl-CoA. Tetradecanoyl-CoA + Acetyl-CoA <=> CoA + 3-Oxopalmitoyl-CoA (R03991, EC 2.3.1.16). Catalysed by acetyl-CoA acyltransferase 2: ACAA2 (125436609); acetyl-CoA acyltransferase: HADHB (125443952).
5. Tetradecanoyl-CoA => trans-Tetradec-2-enoyl-CoA. Tetradecanoyl-CoA + FAD <=> trans-Tetradec-2-enoyl-CoA + FADH2 (R03990, EC 1.3.3.6, 1.3.8.7, 1.3.8.8, 1.3.8.9). Catalysed by acyl-CoA oxidase: ACOX1, ACOX3; acyl-CoA dehydrogenase: ACADM; long-chain-acyl-CoA dehydrogenase: 125426189; very long chain acyl-CoA dehydrogenase: ACADVL.
6. trans-Tetradec-2-enoyl-CoA <=> (S)-3-Hydroxytetradecanoyl-CoA. (S)-3-Hydroxytetradecanoyl-CoA <=> trans-Tetradec-2-enoyl-CoA + H2O (R04740, EC 4.2.1.17). Catalysed by enoyl-CoA hydratase: ECHS1; enoyl-CoA hydratase / 3-hydroxyacyl-CoA dehydrogenase / 3,2-trans-enoyl-CoA isomerase: EHHADH; enoyl-CoA hydratase / long-chain 3-hydroxyacyl-CoA dehydrogenase: HADHA.
7. (S)-3-Hydroxytetradecanoyl-CoA <=> 3-Oxotetradecanoyl-CoA. (S)-3-Hydroxytetradecanoyl-CoA + NAD+ <=> 3-Oxotetradecanoyl-CoA + NADH (R04739, EC 1.1.1.211, 1.1.1.35). Catalysed by 3-hydroxyacyl-CoA dehydrogenase: HADH; enoyl-CoA hydratase / 3-hydroxyacyl-CoA dehydrogenase / 3,2-trans-enoyl-CoA isomerase: EHHADH; enoyl-CoA hydratase / long-chain 3-hydroxyacyl-CoA dehydrogenase: HADHA.
8. 3-Oxotetradecanoyl-CoA <=> Lauroyl-CoA + Acetyl-CoA. Lauroyl-CoA + Acetyl-CoA <=> CoA + 3-Oxotetradecanoyl-CoA (R03858, EC 2.3.1.16). Catalysed by acetyl-CoA acyltransferase 2: ACAA2; acetyl-CoA acyltransferase: HADHB.
9. Lauroyl-CoA => 2-trans-Dodecenoyl-CoA. Lauroyl-CoA + FAD <=> 2-trans-Dodecenoyl-CoA + FADH2 (R03857, EC 1.3.3.6, 1.3.8.7, 1.3.8.8). Catalysed by acyl-CoA oxidase: ACOX1, ACOX3; acyl-CoA dehydrogenase: ACADM; long-chain-acyl-CoA dehydrogenase: 125426189.
10. 2-trans-Dodecenoyl-CoA <=> (S)-3-Hydroxydodecanoyl-CoA. (S)-3-Hydroxydodecanoyl-CoA <=> 2-trans-Dodecenoyl-CoA + H2O (R04170, EC 4.2.1.17). Catalysed by enoyl-CoA hydratase: ECHS1; enoyl-CoA hydratase / 3-hydroxyacyl-CoA dehydrogenase / 3,2-trans-enoyl-CoA isomerase: EHHADH; enoyl-CoA hydratase / long-chain 3-hydroxyacyl-CoA dehydrogenase: HADHA.
11. (S)-3-Hydroxydodecanoyl-CoA <=> 3-Oxododecanoyl-CoA. (S)-3-Hydroxydodecanoyl-CoA + NAD+ <=> 3-Oxododecanoyl-CoA + NADH + H+ (R04741, EC 1.1.1.211, 1.1.1.35). Catalysed by 3-hydroxyacyl-CoA dehydrogenase: HADH; enoyl-CoA hydratase / 3-hydroxyacyl-CoA dehydrogenase / 3,2-trans-enoyl-CoA isomerase: EHHADH; enoyl-CoA hydratase / long-chain 3-hydroxyacyl-CoA dehydrogenase: HADHA.
12. 3-Oxododecanoyl-CoA <=> Decanoyl-CoA + Acetyl-CoA. Decanoyl-CoA + Acetyl-CoA <=> CoA + 3-Oxododecanoyl-CoA (R04742, EC 2.3.1.16). Catalysed by acetyl-CoA acyltransferase 2: ACAA2; acetyl-CoA acyltransferase: HADHB.
13. Decanoyl-CoA => trans-Dec-2-enoyl-CoA. Decanoyl-CoA + FAD <=> trans-Dec-2-enoyl-CoA + FADH2 (R04754, EC 1.3.3.6, 1.3.8.7, 1.3.8.8). Catalysed by acyl-CoA oxidase: ACOX1, ACOX3; acyl-CoA dehydrogenase: ACADM; long-chain-acyl-CoA dehydrogenase: 125426189.
14. trans-Dec-2-enoyl-CoA <=> (S)-Hydroxydecanoyl-CoA. (S)-Hydroxydecanoyl-CoA <=> trans-Dec-2-enoyl-CoA + H2O (R04744, EC 4.2.1.17). Catalysed by enoyl-CoA hydratase: ECHS1; enoyl-CoA hydratase / 3-hydroxyacyl-CoA dehydrogenase / 3,2-trans-enoyl-CoA isomerase: EHHADH; enoyl-CoA hydratase / long-chain 3-hydroxyacyl-CoA dehydrogenase: HADHA.
15. (S)-Hydroxydecanoyl-CoA <=> 3-Oxodecanoyl-CoA. (S)-Hydroxydecanoyl-CoA + NAD+ <=> 3-Oxodecanoyl-CoA + NADH + H+ (R04743, EC 1.1.1.211, 1.1.1.35). Catalysed by 3-hydroxyacyl-CoA dehydrogenase: HADH; enoyl-CoA hydratase / 3-hydroxyacyl-CoA dehydrogenase / 3,2-trans-enoyl-CoA isomerase: EHHADH; enoyl-CoA hydratase / long-chain 3-hydroxyacyl-CoA dehydrogenase: HADHA.
16. 3-Oxodecanoyl-CoA <=> Octanoyl-CoA + Acetyl-CoA. Octanoyl-CoA + Acetyl-CoA <=> CoA + 3-Oxodecanoyl-CoA (R03778, EC 2.3.1.16). Catalysed by acetyl-CoA acyltransferase 2: ACAA2; acetyl-CoA acyltransferase: HADHB.
17. Octanoyl-CoA => trans-Oct-2-enoyl-CoA. Octanoyl-CoA + FAD <=> trans-Oct-2-enoyl-CoA + FADH2 (R03777, EC 1.3.3.6, 1.3.8.7, 1.3.8.8). Catalysed by acyl-CoA oxidase: ACOX1, ACOX3; acyl-CoA dehydrogenase: ACADM; long-chain-acyl-CoA dehydrogenase: 125426189.
18. trans-Oct-2-enoyl-CoA <=> (S)-3-Hydroxyoctanoyl-CoA. (S)-3-Hydroxyoctanoyl-CoA <=> trans-Oct-2-enoyl-CoA + H2O (R04746, EC 4.2.1.17). Catalysed by enoyl-CoA hydratase: ECHS1; enoyl-CoA hydratase / 3-hydroxyacyl-CoA dehydrogenase / 3,2-trans-enoyl-CoA isomerase: EHHADH; enoyl-CoA hydratase / long-chain 3-hydroxyacyl-CoA dehydrogenase: HADHA.
19. (S)-3-Hydroxyoctanoyl-CoA <=> 3-Oxooctanoyl-CoA. (S)-3-Hydroxyoctanoyl-CoA + NAD+ <=> 3-Oxooctanoyl-CoA + NADH + H+ (R04745, EC 1.1.1.211, 1.1.1.35). Catalysed by 3-hydroxyacyl-CoA dehydrogenase: HADH; enoyl-CoA hydratase / 3-hydroxyacyl-CoA dehydrogenase / 3,2-trans-enoyl-CoA isomerase: EHHADH; enoyl-CoA hydratase / long-chain 3-hydroxyacyl-CoA dehydrogenase: HADHA.
20. 3-Oxooctanoyl-CoA <=> Hexanoyl-CoA + Acetyl-CoA. Hexanoyl-CoA + Acetyl-CoA <=> CoA + 3-Oxooctanoyl-CoA (R04747, EC 2.3.1.16). Catalysed by acetyl-CoA acyltransferase 2: ACAA2; acetyl-CoA acyltransferase: HADHB.
21. Hexanoyl-CoA => trans-Hex-2-enoyl-CoA. Hexanoyl-CoA + FAD <=> trans-Hex-2-enoyl-CoA + FADH2 (R04751, EC 1.3.3.6, 1.3.8.1, 1.3.8.5, 1.3.8.7, 1.3.8.8). Catalysed by acyl-CoA oxidase: ACOX1, ACOX3; butyryl-CoA dehydrogenase: ACADS (125443138); acyl-CoA dehydrogenase: ACADM; long-chain-acyl-CoA dehydrogenase: 125426189; short-chain 2-methylacyl-CoA dehydrogenase: ACADSB (125438042).
22. trans-Hex-2-enoyl-CoA <=> (S)-Hydroxyhexanoyl-CoA. (S)-Hydroxyhexanoyl-CoA <=> trans-Hex-2-enoyl-CoA + H2O (R04749, EC 4.2.1.17). Catalysed by enoyl-CoA hydratase: ECHS1; enoyl-CoA hydratase / 3-hydroxyacyl-CoA dehydrogenase / 3,2-trans-enoyl-CoA isomerase: EHHADH; enoyl-CoA hydratase / long-chain 3-hydroxyacyl-CoA dehydrogenase: HADHA.
23. (S)-Hydroxyhexanoyl-CoA <=> 3-Oxohexanoyl-CoA. (S)-Hydroxyhexanoyl-CoA + NAD+ <=> 3-Oxohexanoyl-CoA + NADH + H+ (R04748, EC 1.1.1.211, 1.1.1.35). Catalysed by 3-hydroxyacyl-CoA dehydrogenase: HADH; enoyl-CoA hydratase / 3-hydroxyacyl-CoA dehydrogenase / 3,2-trans-enoyl-CoA isomerase: EHHADH; enoyl-CoA hydratase / long-chain 3-hydroxyacyl-CoA dehydrogenase: HADHA.
24. 3-Oxohexanoyl-CoA <=> Butanoyl-CoA + Acetyl-CoA. Acetyl-CoA + Butanoyl-CoA <=> CoA + 3-Oxohexanoyl-CoA (R01177, EC 2.3.1.16, 2.3.1.9). Catalysed by acetyl-CoA C-acetyltransferase: ACAT2 (125428162), ACAT1 (125430893); acetyl-CoA acyltransferase 2: ACAA2; acetyl-CoA acyltransferase: HADHB.
25. Butanoyl-CoA => Crotonoyl-CoA. Butanoyl-CoA + FAD <=> FADH2 + Crotonoyl-CoA (R01175, EC 1.3.3.6, 1.3.8.1, 1.3.8.7). Catalysed by acyl-CoA oxidase: ACOX1, ACOX3; butyryl-CoA dehydrogenase: ACADS; acyl-CoA dehydrogenase: ACADM; short-chain 2-methylacyl-CoA dehydrogenase: ACADSB.
26. Crotonoyl-CoA <=> (S)-3-Hydroxybutanoyl-CoA. (S)-3-Hydroxybutanoyl-CoA <=> Crotonoyl-CoA + H2O (R03026, EC 4.2.1.17). Catalysed by enoyl-CoA hydratase: ECHS1; enoyl-CoA hydratase / 3-hydroxyacyl-CoA dehydrogenase / 3,2-trans-enoyl-CoA isomerase: EHHADH; enoyl-CoA hydratase / long-chain 3-hydroxyacyl-CoA dehydrogenase: HADHA.
27. (S)-3-Hydroxybutanoyl-CoA <=> Acetoacetyl-CoA. (S)-3-Hydroxybutanoyl-CoA + NAD+ <=> Acetoacetyl-CoA + NADH + H+ (R01975, EC 1.1.1.35). Catalysed by 3-hydroxyacyl-CoA dehydrogenase: HADH; enoyl-CoA hydratase / 3-hydroxyacyl-CoA dehydrogenase / 3,2-trans-enoyl-CoA isomerase: EHHADH.
28. Acetoacetyl-CoA <=> Acetyl-CoA. 2 Acetyl-CoA <=> CoA + Acetoacetyl-CoA (R00238, EC 2.3.1.16, 2.3.1.9). Catalysed by acetyl-CoA C-acetyltransferase: ACAT2, ACAT1; acetyl-CoA acyltransferase 2: ACAA2; acetyl-CoA acyltransferase: HADHB.

Further reactions
* Hexadecanoic acid <=> Palmitoyl-CoA. ATP + Hexadecanoic acid + CoA <=> AMP + Palmitoyl-CoA + Diphosphate (R01280, EC 6.2.1.3). Catalysed by long-chain-fatty-acid---CoA ligase: ACSL6 (125429182), ACSL5 (125437603), ACSL3 (125437810), ACSL1 (125439837), ACSL4 (125442713); long-chain-fatty-acid---CoA ligase: ACSBG1 (125424704), ACSBG2 (125433722).
* L-Palmitoylcarnitine => Palmitoyl-CoA. Palmitoyl-CoA + L-Carnitine <=> CoA + L-Palmitoylcarnitine (R01923, EC 2.3.1.21). Catalysed by carnitine O-palmitoyltransferase 1, liver isoform: CPT1A (125426015); carnitine O-palmitoyltransferase 2: CPT2 (125432796), 125436981; carnitine O-palmitoyltransferase 1, muscle isoform: CPT1B (125434458).
* Glutaryl-CoA => Crotonoyl-CoA. Glutaryl-CoA + FAD <=> FADH2 + Crotonoyl-CoA + CO2 (R02487, EC 1.3.8.6). Catalysed by glutaryl-CoA dehydrogenase: GCDH (125429818).
* cis,cis-3,6-Dodecadienoyl-CoA <=> trans,cis-Lauro-2,6-dienoyl-CoA (R04756, EC 5.3.3.8). Catalysed by enoyl-CoA hydratase / 3-hydroxyacyl-CoA dehydrogenase / 3,2-trans-enoyl-CoA isomerase: EHHADH; Delta3-Delta2-enoyl-CoA isomerase: ECI1 (125432052); Delta3-Delta2-enoyl-CoA isomerase: 125439329, ECI2 (125439417).
* Primary alcohol <=> Aldehyde. Primary alcohol + NAD+ <=> Aldehyde + NADH + H+ (R00623, EC 1.1.1.1). Catalysed by S-(hydroxymethyl)glutathione dehydrogenase / alcohol dehydrogenase: 125440355; alcohol dehydrogenase 1/7: 125439868, 125439870, 125439871, 125439881, 125440306.
* Aldehyde <=> Fatty acid. Aldehyde + NAD+ + H2O <=> Fatty acid + NADH + H+ (R00631, EC 1.2.1.3). Catalysed by aldehyde dehydrogenase (NAD+): ALDH2 (125442655), ALDH16A1 (125444803), ALDH3A2 (125445736); aldehyde dehydrogenase family 9 member A1: ALDH9A1 (125433300); aldehyde dehydrogenase family 7 member A1: ALDH7A1 (125436582).
* Fatty acid => omega-Hydroxy fatty acid. Fatty acid + Oxygen + [Reduced NADPH---hemoprotein reductase] <=> omega-Hydroxy fatty acid + [Oxidized NADPH---hemoprotein reductase] + H2O (R01348, EC 1.14.14.80). Catalysed by long-chain fatty acid omega-monooxygenase: 125440187.

Modules complete in this genome
* beta-Oxidation, acyl-CoA synthesis (M00086)
* beta-Oxidation (M00087)
